L-cysteine biosynthesis in Juglans regia

Class: Amino-acid biosynthesis. Proteins placed by automatic annotation (unreviewed entries).

Other members. Genes: LOC108985161 (A0A2I4E0H8), LOC109007939 (A0A2I4GHM6), LOC109009875 (A0A2I4GQ95), LOC109014129 (A0A6P9E3X4)
